A KEGG organism pathway
Organism: Pseudotamlana carrageenivorans (Prokaryotes > Bacteria > Bacteroidota > Pseudotamlana)
Projected from a reference pathway through KEGG orthologs, so not all of it need apply to this organism.

Genes:
* C1A40_10325: putative colanic acid biosynthesis acetyltransferase [K03818; EC 2.3.1.-]
* C1A40_10305: undecaprenyl-phosphate alpha-N-acetylglucosaminyl 1-phosphate transferase [K02851; EC 2.7.8.33, 2.7.8.35]
* C1A40_00920: membrane-bound O-acyltransferase family protein [K19294]
* C1A40_16965: MBOAT family protein [K19294]
* C1A40_09710: serine acetyltransferase [K00640; EC 2.3.1.30]

Name of this pathway: Exopolysaccharide biosynthesis - Pseudotamlana carrageenivorans
KEGG pathway taj00543
Class: Metabolism > Glycan biosynthesis and metabolism
